Pyridoxal phosphate biosynthesis in Tissierella Yu-01

Genome GCF_029537395.1 (Tissierellia); 2 of 8 orthologous groups present.

- PdxB, 4-phosphoerythronate dehydrogenase (COG1052; EC 1.1.1.290): P3962_RS08725 (WP_277719008.1, 300 aa), P3962_RS10025 (WP_277719303.1, 324 aa), P3962_RS13030 (WP_277719882.1, 317 aa)
  4-phospho-D-erythronate + NAD(+) = (R)-3-hydroxy-2-oxo-4-phosphooxybutanoate + NADH + H(+)
- pdxA, 4-hydroxy-L-threonine phosphate dehydrogenase PdxA (COG1995; EC 1.1.1.262): P3962_RS12500 (WP_277719783.1, 341 aa)
  4-(phosphooxy)-L-threonine + NAD(+) = 3-amino-2-oxopropyl phosphate + CO2 + NADH
Not found in this genome: dxs (COG1154), pdxJ (COG0854), pdxK (COG2240), pdxH (COG0259), SNZ1 (COG0214), SNZ2 (COG0311)
